Organism: Pandoraea faecigallinarum. Proteins placed by automatic annotation (unreviewed entries).

Sub-pathway: CO(2) and NH(3) from urea (urease route)
Step 1 of 1: urease (EC 3.5.1.5). Genes: ureC (AB870_12810, A0A0H3WSN4), ureA (AB870_12825, A0A0H3WT42), ureB (AB870_12815, A0A0H3WW11)
  urea + 2 H2O + H(+) = hydrogencarbonate + 2 NH4(+) [RHEA:20557]

Pathway: urea degradation (nitrogen metabolism) in Pandoraea faecigallinarum.
